Organism: Quercus lobata

Inferred computationally, by protein orthology, from the curated rice pathway; names of forms and residue numbers follow that pathway's proteins.

Steps:

1. a folylpolyglutamate(n)+L-glutamate+ATP->a folylpolyglutamate(n+1)+phosphate+ADP
a folylpolyglutamate(n) + L-Glu + ATP → a folylpolyglutamate(n+1) + Pi + ADP
Compartment: cytosol
Catalysed by: Homologues of folylpolyglutamate synthetase (LOC_OS10G35940.1), tetrahydrofolylpolyglutamate synthase activity (EC 6.3.2.17)
Where:
  L-Glu = L-glutamate(1-)
  Homologues of folylpolyglutamate synthetase (LOC_OS10G35940.1) = any of LOC115958174, LOC115957818

Participating genes (2): LOC115957818, LOC115958174

Pathway: Folate polyglutamylation II
Plant Reactome R-QLO-1119484; GO: tetrahydrofolylpolyglutamate biosynthetic process (GO:0046901)

Part of: Cofactor biosyntheses